Coenzyme metabolism > tetrapyrrol biosynthesis > 5-aminolevulinic acid formation
Trochodendron aralioides, MapMan bin assignment (PLAZA 5.0)

Identifier: 7.12.1
Parent bin: Coenzyme metabolism > tetrapyrrol biosynthesis
Child terms with annotated genes: Coenzyme metabolism > tetrapyrrol biosynthesis > 5-aminolevulinic acid formation > glutamyl-tRNA synthetase (GluRS) (1); Coenzyme metabolism > tetrapyrrol biosynthesis > 5-aminolevulinic acid formation > glutamyl-tRNA reductase (3); Coenzyme metabolism > tetrapyrrol biosynthesis > 5-aminolevulinic acid formation > glutamyl-tRNA reductase regulation (3); Coenzyme metabolism > tetrapyrrol biosynthesis > 5-aminolevulinic acid formation > glutamate-1-semialdehyde-2,1-aminomutase (2)

Coenzyme metabolism > tetrapyrrol biosynthesis > 5-aminolevulinic acid formation > glutamyl-tRNA synthetase (GluRS) (1):
TAR628G0288

Coenzyme metabolism > tetrapyrrol biosynthesis > 5-aminolevulinic acid formation > glutamyl-tRNA reductase (3):
- TAR376G0757
- TAR625G1175
- TAR628G0338

Coenzyme metabolism > tetrapyrrol biosynthesis > 5-aminolevulinic acid formation > glutamyl-tRNA reductase regulation (3):
TAR383G0879 TAR468G0014 TAR626G1097

Coenzyme metabolism > tetrapyrrol biosynthesis > 5-aminolevulinic acid formation > glutamate-1-semialdehyde-2,1-aminomutase (2):
TAR371G1205 TAR622G0102
